Phytoene biosynthesis in Microlunatus sagamiharensis

Class: Carotenoid biosynthesis. Proteins placed by automatic annotation (unreviewed entries).

Other members. Genes: SAMN04488544_3947 (A0A1H2NFY3)
